AGORA2 Paenibacillus tuaregi DSM 102801: Pyrimidine catabolism
Organism: Paenibacillus tuaregi DSM 102801
16 reactions and 12 genes.
Reactions are grouped by the subsystem they have in other AGORA2 strains.

1. ATP:2-deoxy-5-hydroxymethylcytidine-5-diphosphate phosphotransferase (2DOHMC5DPT)
   2-Deoxy-5-hydroxymethylcytidine-5-diphosphate + ATP <-> 2-Deoxy-5-hydroxymethylcytidine-5-triphosphate + ADP  (cytoplasm)
   Genes: BN6628_RS17985 or BN6628_RS10395

2. Beta-Ureidopropionase (D-3-Amino-Isobutanoate Forming) (BUP2)
   3-Ureidoisobutyrate + H2O + 2 H+ -> D-3-Amino-isobutanoate + CO2 + Ammonium  (cytoplasm)
   Genes: BN6628_RS04860

3. dCMP deaminase irreversible (DCMPDAi)
   dCMP + H2O + H+ -> dUMP + Ammonium  (cytoplasm)
   Genes: BN6628_RS07725

4. 5-Nucleotidase (dUMP) (NTD1), EC 3.1.3.5, 3.1.3.89
   dUMP + H2O -> Deoxyuridine + phosphate  (cytoplasm)
   Genes: BN6628_RS03965 or BN6628_RS07085

5. DUTP Diphosphatase (DUTPDP), EC 3.6.1.-, 3.6.1.23, 3.6.1.9
   dUTP + H2O -> dUMP + H+ + Diphosphate  (cytoplasm)
   Genes: BN6628_RS08675 or BN6628_RS16320

6. 5-Nucleotidase (dCMP) (NTD3), EC 3.1.3.5, 3.1.3.89
   dCMP + H2O -> Deoxycytidine + phosphate  (cytoplasm)
   Genes: BN6628_RS03965 or BN6628_RS07085

7. Deoxycytidine Deaminase (DCYTD), EC 3.5.4.5
   Deoxycytidine + H2O + H+ -> Deoxyuridine + Ammonium  (cytoplasm)
   Genes: BN6628_RS05255

8. 5-Nucleotidase (CMP) (NTD4), EC 3.1.3.5, 3.1.3.91
   CMP + H2O -> Cytidine + phosphate  (cytoplasm)
   Genes: BN6628_RS03965 or BN6628_RS07085

9. Cytidine Deaminase (CYTD), EC 3.5.4.5
   Cytidine + H2O + H+ -> Ammonium + Uridine  (cytoplasm)
   Genes: BN6628_RS05255

10. Pyrimidine-Nucleoside Phosphorylase (Uracil) (PYNP2r), EC 2.4.2.2, 2.4.2.3
   phosphate + Uridine <-> alpha-D-Ribose 1-phosphate + uracil  (cytoplasm)
   Genes: BN6628_RS05275 or BN6628_RS15750

11. pyrimidine nucleoside phosphorylase cytosine (PYNP1r), EC 2.4.2.2
   cytosine + alpha-D-Ribose 1-phosphate <-> Cytidine + phosphate  (cytoplasm)
   Genes: BN6628_RS05275

12. 5-Nucleotidase (dTMP) (NTD5), EC 3.1.3.35, 3.1.3.5, 3.1.3.89
   dTMP + H2O -> phosphate + Thymidine  (cytoplasm)
   Genes: BN6628_RS03965 or BN6628_RS07085

13. Thymidine Phosphorylase (TMDPP), EC 2.4.2.2, 2.4.2.4
   phosphate + Thymidine <-> 2-Deoxy-D-ribose 1-phosphate + Thymine  (cytoplasm)
   Genes: BN6628_RS05275

14. P1,P4-Bis(5-nucleosyl)-tetraphosphate nucleotidohydrolase (UP4GH), EC 3.6.1.17
   H2O + P1,P4-Bis(5-uridyl) tetraphosphate; UppppU <-> 2 H+ + UMP + UTP  (cytoplasm)
   Genes: BN6628_RS07895

15. 5-Nucleotidase (UMP) (NTD2), EC 3.1.3.5
   H2O + UMP -> phosphate + Uridine  (cytoplasm)
   Genes: BN6628_RS03965 or BN6628_RS07085

16. B-Ureidopropionase (UPPN), EC 3.5.1.6
   N-carbamoyl-beta-alaninate + H2O + 2 H+ -> beta-alanine + CO2 + Ammonium  (cytoplasm)
   Genes: BN6628_RS04860